PpGpp biosynthesis in Pseudoalteromonas phenolica

Class: Purine metabolism. Proteins placed by automatic annotation (unreviewed entries).

Sub-pathway: ppGpp from GDP
Step 1 of 1: guanosine-3',5'-bis(diphosphate) 3'-diphosphatase (EC 3.1.7.2). Genes: PP2015_2915 (A0A0S2K548)
  guanosine 3',5'-bis(diphosphate) + H2O = GDP + diphosphate + H(+) [RHEA:14253]

Sub-pathway: ppGpp from GTP
Step 2 of 2: guanosine-5'-triphosphate,3'-diphosphate diphosphatase (EC 3.6.1.40). Genes: gppA (PP2015_78, A0A0S2JXW4)
  guanosine 3'-diphosphate 5'-triphosphate + H2O = guanosine 3',5'-bis(diphosphate) + phosphate + H(+) [RHEA:13073]
